L-alanine degradation via dehydrogenase pathway in Actinacidiphila yanglinensis

Class: Amino-acid degradation. Proteins placed by automatic annotation (unreviewed entries).

Sub-pathway: NH(3) and pyruvate from L-alanine
Step 1 of 1: alanine dehydrogenase (EC 1.4.1.1). Genes: SAMN05216223_106447 (A0A1H6BDA8)
  L-alanine + NAD(+) + H2O = pyruvate + NH4(+) + NADH + H(+) [RHEA:18405]
